EMBL GEMs Hylemonella gracilis ATCC 19624: Sulfur metabolism
Organism: Hylemonella gracilis ATCC 19624
4 reactions and 3 genes.
The model file names no subsystems; reactions are grouped by the subsystem or pathway that their identifiers have in BiGG, VMH, KEGG or MetaCyc, so a group may be only a fragment of its pathway.

- Reduced FMN + O2 + Taurine → Aminoacetaldehyde + FMN + H+ + H2O + Sulfite in the cytosol. FMNH2 dependent monooxygenase, encoded by WP_006296898.1.
- Aminoacetaldehyde + H2O + NAD+ → Glycine + 2 H+ + NADH in the cytosol. Aminoacetaldehyde oxidation, no gene assigned.
- 5 H+ + 3 NADPH + Sulfite → 3 H2O + Hydrogen sulfide + 3 NADP+ in the cytosol. Sulfite reductase (NADPH2) (EC 1.8.1.2), encoded by WP_006296907.1 and WP_039852771.1.
- 3 Menaquinol 8 [cytosol] + 2 H+ [periplasm] + Sulfite [periplasm] → 3 Menaquinone 8 [cytosol] + 3 H2O [periplasm] + Hydrogen sulfide [periplasm]. Sulfite reductase (menaquinol) periplasmic, no gene assigned.